Organism: Lonicera japonica
Source: MapMan bin assignment (PLAZA 5.0)

Genes assigned to this bin (2):
- Lj1A681T38
- Lju1655A0G36

MapMan bin: Photosynthesis > photophosphorylation > ATP synthase complex > assembly > assembly factor (CGL160)
Identifier: 1.1.9.3.1
Parent bin: Photosynthesis > photophosphorylation > ATP synthase complex > assembly
